A KEGG organism pathway
Organism: Hominenteromicrobium mulieris (Prokaryotes > Bacteria > Clostridia > Hominenteromicrobium)
The steps and any description are KEGG's general ones. This genome's genes are matched to them by orthology.
Only part of this genome's gene assignments is listed here.

Reaction sequence 1 (genes listed for only part of it):
(1) D-Glyceraldehyde 3-phosphate + Pyruvate <=> 1-Deoxy-D-xylulose 5-phosphate. Pyruvate + D-Glyceraldehyde 3-phosphate <=> 1-Deoxy-D-xylulose 5-phosphate + CO2 (R05636, EC 2.2.1.7). Catalysed by 1-deoxy-D-xylulose-5-phosphate synthase: dxs (ACI0CA_07025).
(2) 1-Deoxy-D-xylulose 5-phosphate => 2-C-Methyl-D-erythritol 4-phosphate. Reaction R05688.
(3) 2-C-Methyl-D-erythritol 4-phosphate => 4-(Cytidine 5'-diphospho)-2-C-methyl-D-erythritol. Reaction R05633.
(4) 4-(Cytidine 5'-diphospho)-2-C-methyl-D-erythritol => 2-Phospho-4-(cytidine 5'-diphospho)-2-C-methyl-D-erythritol. 4-(Cytidine 5'-diphospho)-2-C-methyl-D-erythritol + ATP <=> 2-Phospho-4-(cytidine 5'-diphospho)-2-C-methyl-D-erythritol + ADP (R05634, EC 2.7.1.148). Catalysed by 4-diphosphocytidyl-2-C-methyl-D-erythritol kinase: ispE (ACI0CA_09585).
(5) 2-Phospho-4-(cytidine 5'-diphospho)-2-C-methyl-D-erythritol => 2-C-Methyl-D-erythritol 2,4-cyclodiphosphate. 2-Phospho-4-(cytidine 5'-diphospho)-2-C-methyl-D-erythritol <=> 2-C-Methyl-D-erythritol 2,4-cyclodiphosphate + CMP (R05637, EC 4.6.1.12). Catalysed by 2-C-methyl-D-erythritol 2,4-cyclodiphosphate synthase: ispF (ACI0CA_13100).
(6) 2-C-Methyl-D-erythritol 2,4-cyclodiphosphate => 1-Hydroxy-2-methyl-2-butenyl 4-diphosphate. 2-C-Methyl-D-erythritol 2,4-cyclodiphosphate + 2 Reduced ferredoxin <=> 1-Hydroxy-2-methyl-2-butenyl 4-diphosphate + H2O + 2 Oxidized ferredoxin (R08689, EC 1.17.7.1). Catalysed by (E)-4-hydroxy-3-methylbut-2-enyl-diphosphate synthase: ispG (ACI0CA_11650). Alternatively: 1-Hydroxy-2-methyl-2-butenyl 4-diphosphate + H2O + Oxidized flavodoxin <=> 2-C-Methyl-D-erythritol 2,4-cyclodiphosphate + Reduced flavodoxin (R10859, EC 1.17.7.3). Catalysed by (E)-4-hydroxy-3-methylbut-2-enyl-diphosphate synthase: ispG.
(7) 1-Hydroxy-2-methyl-2-butenyl 4-diphosphate => Isopentenyl diphosphate. Reaction R05884.
(8) Isopentenyl diphosphate <=> Dimethylallyl diphosphate. Reaction R01123.

The pathway described above: Terpenoid backbone biosynthesis - Hominenteromicrobium mulieris
KEGG pathway hmb00900
Class: Metabolism > Metabolism of terpenoids and polyketides
